Glycolate biosynthesis in Ferriphaselus amnicola

Class: Organic acid metabolism. Proteins placed by automatic annotation (unreviewed entries).

Sub-pathway: glycolate from 2-phosphoglycolate
Step 1 of 1: phosphoglycolate phosphatase (EC 3.1.3.18). Genes: OYT1_ch2415 (A0A2Z6GF03)
  2-phosphoglycolate + H2O = glycolate + phosphate [RHEA:14369]
